Organism: Thyridium curvatum. Proteins placed by automatic annotation (unreviewed entries).

Other members. Genes: E0L32_001379 (A0A507AKM5)

Pathway: glycerol degradation via glycerol kinase pathway (polyol metabolism) in Thyridium curvatum.
